One subsystem of EMBL GEMs Morganella psychrotolerans GCSL P101, a genome-scale metabolic model of Morganella psychrotolerans GCSL P101: 7 reactions and 4 genes.
The model file names no subsystems; reactions are grouped by the subsystem or pathway that their identifiers have in BiGG, VMH, KEGG or MetaCyc, so a group may be only a fragment of its pathway.

1. 4 hydroxyphenylacetate 3 monooxygenase FADH2, EC 1.14.14.9
   Flavin adenine dinucleotide reduced + O2 + 4-Hydroxyphenylacetate -> Flavin adenine dinucleotide oxidized + H2O + 3-4-Dihydroxyphenylacetate  (cytosol)
   Genes: thiD [WP_067363373_1]

2. 3 4 dihydroxyphenylacetate 2 3 dioxygenase, EC 1.13.11.15
   O2 + 3-4-Dihydroxyphenylacetate -> H+ + 2-Hydroxy-5-carboxymethylmuconate-Semialdehyde  (cytosol)
   Genes: fbaB [WP_067364790_1]

3. 5 carboxymethyl 2 hydroxymuconate delta isomerase, EC 5.3.3.10
   5-Carboxymethyl-2-hydroxymuconate -> 5-Carboxy-2-oxohept-3-enedioate  (cytosol)

4. 5 carboxy 2 oxohept 3 enedioate decarboxylation
   H+ + 5-Carboxy-2-oxohept-3-enedioate -> CO2 + 2-Hydroxyhepta-2-4-dienedioate  (cytosol)
   Genes: ABD043_RS04650 [WP_067362557_1]

5. 2hh24dd hydratase
   H2O + 2-Hydroxyhepta-2-4-dienedioate -> 4-Hydroxy-2-ketopimelate  (cytosol)

6. 4h2kpi Lyase, EC 4.1.2.52
   4-Hydroxy-2-ketopimelate -> Pyruvate + Succinic semialdehyde  (cytosol)

7. 4 hydroxyphenylacetate 3 monooxygenase nadh, EC 1.14.14.9
   H+ + Nicotinamide adenine dinucleotide - reduced + O2 + 4-Hydroxyphenylacetate -> H2O + Nicotinamide adenine dinucleotide + 3-4-Dihydroxyphenylacetate  (cytosol)
   Genes: thiD [WP_067363373_1] or hpaC [WP_067367674_1]

Subsystem: 4 hydroxyphenylacetate catabolism